Protein modification > phosphorylation > TKL protein kinase superfamily
Spirodela polyrhiza, MapMan bin assignment (MapMan store resource 545)

Identifier: 18.4.1
Parent bin: Protein modification > phosphorylation
Child terms with annotated genes: Protein modification > phosphorylation > TKL protein kinase superfamily > protein kinase (LRR-I) (2); Protein modification > phosphorylation > TKL protein kinase superfamily > LRR-X protein kinase families (14); Protein modification > phosphorylation > TKL protein kinase superfamily > protein kinase (LRR-XI) (18); Protein modification > phosphorylation > TKL protein kinase superfamily > protein kinase (LRR-XII) (9); Protein modification > phosphorylation > TKL protein kinase superfamily > LRR-XIII protein kinase families (5); Protein modification > phosphorylation > TKL protein kinase superfamily > protein kinase (LRR-XIV) (2); Protein modification > phosphorylation > TKL protein kinase superfamily > protein kinase (LRR-XV) (6); Protein modification > phosphorylation > TKL protein kinase superfamily > protein kinase (CrlRLK1) (10); Protein modification > phosphorylation > TKL protein kinase superfamily > protein kinase (DUF26) (12); Protein modification > phosphorylation > TKL protein kinase superfamily > protein kinase (Extensin) (6); Protein modification > phosphorylation > TKL protein kinase superfamily > protein kinase (L-lectin) (21); Protein modification > phosphorylation > TKL protein kinase superfamily > protein kinase (LRR-II) (6); Protein modification > phosphorylation > TKL protein kinase superfamily > protein kinase (LRK10-1-like) (2); Protein modification > phosphorylation > TKL protein kinase superfamily > protein kinase (LysM) (7); Protein modification > phosphorylation > TKL protein kinase superfamily > protein kinase (PERK) (7); Protein modification > phosphorylation > TKL protein kinase superfamily > protein kinase (RKF3) (4); Protein modification > phosphorylation > TKL protein kinase superfamily > G-Lectin protein kinase families (36); Protein modification > phosphorylation > TKL protein kinase superfamily > protein kinase (WAK/WAKL) (28); Protein modification > phosphorylation > TKL protein kinase superfamily > protein kinase (Crinkly-like) (3); Protein modification > phosphorylation > TKL protein kinase superfamily > protein kinase (C-Lectin) (1); Protein modification > phosphorylation > TKL protein kinase superfamily > URK kinase families (3); Protein modification > phosphorylation > TKL protein kinase superfamily > protein kinase (LRR-III) (23); Protein modification > phosphorylation > TKL protein kinase superfamily > protein kinase (MAP3K-RAF) (29); Protein modification > phosphorylation > TKL protein kinase superfamily > MLK protein kinase families (4); Protein modification > phosphorylation > TKL protein kinase superfamily > protein kinase (PERK-related) (1); Protein modification > phosphorylation > TKL protein kinase superfamily > receptor-like protein kinase (RLCK-II) (2); Protein modification > phosphorylation > TKL protein kinase superfamily > receptor-like protein kinase (RLCK-IV) (3); Protein modification > phosphorylation > TKL protein kinase superfamily > receptor-like protein kinase (RLCK-V) (8); Protein modification > phosphorylation > TKL protein kinase superfamily > receptor-like protein kinase (RLCK-VI) (7); Protein modification > phosphorylation > TKL protein kinase superfamily > RLCK-VII receptor-like protein kinase families (24); Protein modification > phosphorylation > TKL protein kinase superfamily > RLCK-VIII receptor-like protein kinase families (5); Protein modification > phosphorylation > TKL protein kinase superfamily > RLCK-IX receptor-like protein kinase families (14); Protein modification > phosphorylation > TKL protein kinase superfamily > protein kinase (LRR-IV) (2); Protein modification > phosphorylation > TKL protein kinase superfamily > receptor-like protein kinase (RLCK-X) (1); Protein modification > phosphorylation > TKL protein kinase superfamily > receptor-like protein kinase (RLCK-XI) (2); Protein modification > phosphorylation > TKL protein kinase superfamily > receptor-like protein kinase (RLCK-XII) (5); Protein modification > phosphorylation > TKL protein kinase superfamily > receptor-like protein kinase (RLCK-XIII) (1); Protein modification > phosphorylation > TKL protein kinase superfamily > receptor-like protein kinase (RLCK-XV) (1); Protein modification > phosphorylation > TKL protein kinase superfamily > protein kinase (LRR-V) (5); Protein modification > phosphorylation > TKL protein kinase superfamily > LRR-VI protein kinase families (7); Protein modification > phosphorylation > TKL protein kinase superfamily > protein kinase (LRR-VII) (8); Protein modification > phosphorylation > TKL protein kinase superfamily > LRR-VIII protein kinase families (23); Protein modification > phosphorylation > TKL protein kinase superfamily > protein kinase (LRR-IX) (5)

Protein modification > phosphorylation > TKL protein kinase superfamily > protein kinase (LRR-I) (2):
spipo25g0018000, spipo7g0010500

Protein modification > phosphorylation > TKL protein kinase superfamily > LRR-X protein kinase families (14):
- spipo12g0024900
- spipo0g0037300
- spipo0g0122000
- spipo2g0072100
- spipo21g0015200
- spipo9g0040600
- spipo12g0009900
- spipo8g0004800
- spipo4g0050100
- spipo25g0014700
- spipo2g0092400
- spipo1g0049700
- spipo14g0003200
- spipo4g0097200

Protein modification > phosphorylation > TKL protein kinase superfamily > protein kinase (LRR-XI) (18):
spipo12g0034500 spipo8g0048800 spipo1g0083600 spipo26g0023700 spipo9g0022500 spipo3g0108500 spipo2g0107300 spipo16g0042300 spipo1g0067200 spipo2g0107200 spipo0g0097100 spipo19g0018000 spipo21g0017500 spipo12g0020300 spipo1g0014000 spipo28g0017600 spipo4g0073200 spipo14g0046300

Protein modification > phosphorylation > TKL protein kinase superfamily > protein kinase (LRR-XII) (9):
spipo10g0013400 spipo1g0005200 spipo16g0048300 spipo16g0047400 spipo30g0008400 spipo29g0007700 spipo5g0036600 spipo0g0105600 spipo14g0008200

Protein modification > phosphorylation > TKL protein kinase superfamily > LRR-XIII protein kinase families (5):
- spipo11g0029800
- spipo15g0047400
- spipo19g0036100
- spipo2g0062200
- spipo5g0077200

Protein modification > phosphorylation > TKL protein kinase superfamily > protein kinase (LRR-XIV) (2):
spipo2g0105800 spipo3g0101700

Protein modification > phosphorylation > TKL protein kinase superfamily > protein kinase (LRR-XV) (6):
- spipo13g0031100
- spipo2g0085300
- spipo3g0107200
- spipo4g0045600
- spipo4g0064300
- spipo9g0017000

Protein modification > phosphorylation > TKL protein kinase superfamily > protein kinase (CrlRLK1) (10):
- spipo11g0019600
- spipo0g0062500
- spipo2g0090800
- spipo5g0047600
- spipo3g0007100
- spipo5g0037200
- spipo22g0035500
- spipo3g0103200
- spipo8g0070200
- spipo3g0007300

Protein modification > phosphorylation > TKL protein kinase superfamily > protein kinase (DUF26) (12):
- spipo14g0053200
- spipo1g0123300
- spipo8g0062500
- spipo7g0012400
- spipo19g0017100
- spipo1g0123200
- spipo1g0123500
- spipo1g0123400
- spipo14g0035800
- spipo8g0056800
- spipo1g0124100
- spipo8g0056700

Protein modification > phosphorylation > TKL protein kinase superfamily > protein kinase (Extensin) (6):
spipo1g0011900, spipo11g0060900, spipo22g0017200, spipo18g0026500, spipo3g0051500, spipo21g0026500

Protein modification > phosphorylation > TKL protein kinase superfamily > protein kinase (L-lectin) (21):
- spipo2g0108300
- spipo9g0030400
- spipo23g0013600
- spipo21g0002300
- spipo9g0031300
- spipo6g0065300
- spipo12g0016900
- spipo13g0036100
- spipo2g0108200
- spipo9g0030500
- spipo9g0030900
- spipo23g0013500
- spipo2g0108000
- spipo23g0033600
- spipo28g0008300
- spipo21g0002500
- spipo2g0108100
- spipo21g0002400
- spipo9g0031000
- spipo9g0030800
- spipo9g0031200

Protein modification > phosphorylation > TKL protein kinase superfamily > protein kinase (LRR-II) (6):
- spipo19g0006700
- spipo15g0004800
- spipo8g0034100
- spipo10g0040600
- spipo12g0050800
- spipo19g0016600

Protein modification > phosphorylation > TKL protein kinase superfamily > protein kinase (LRK10-1-like) (2):
- spipo19g0032100
- spipo2g0060200

Protein modification > phosphorylation > TKL protein kinase superfamily > protein kinase (LysM) (7):
spipo1g0024800 spipo24g0000800 spipo11g0056400 spipo24g0000900 spipo4g0065000 spipo21g0034500 spipo31g0011400

Protein modification > phosphorylation > TKL protein kinase superfamily > protein kinase (PERK) (7):
spipo18g0008800, spipo3g0102600, spipo18g0008400, spipo14g0019000, spipo18g0023700, spipo8g0058100, spipo14g0036600

Protein modification > phosphorylation > TKL protein kinase superfamily > protein kinase (RKF3) (4):
- spipo22g0042600
- spipo3g0046000
- spipo22g0040300
- spipo4g0097800

Protein modification > phosphorylation > TKL protein kinase superfamily > G-Lectin protein kinase families (36):
- spipo0g0084400
- spipo14g0055100
- spipo14g0055200
- spipo14g0055300
- spipo14g0056500
- spipo20g0030400
- spipo20g0030700
- spipo20g0031500
- spipo20g0032300
- spipo20g0032400
- spipo21g0000600
- spipo28g0023900
- spipo28g0024100
- spipo28g0024200
- spipo28g0024300
- spipo2g0071100
- spipo3g0095800
- spipo4g0113600
- spipo7g0003600
- spipo7g0003700
- spipo7g0004200
- spipo7g0004300
- spipo7g0004400
- spipo7g0004500
- spipo7g0004600
- spipo7g0004700
- spipo7g0005400
- spipo7g0007000
- spipo7g0007100
- spipo7g0007200
- spipo7g0007300
- spipo7g0007400
- spipo7g0007700
- spipo7g0007800
- spipo8g0012800
- spipo8g0013400

Protein modification > phosphorylation > TKL protein kinase superfamily > protein kinase (WAK/WAKL) (28):
- spipo0g0093800
- spipo0g0099900
- spipo0g0134100
- spipo0g0166400
- spipo23g0012200
- spipo23g0018300
- spipo23g0018900
- spipo23g0019200
- spipo23g0019400
- spipo23g0019600
- spipo30g0008700
- spipo30g0008800
- spipo30g0009000
- spipo30g0009200
- spipo30g0009400
- spipo30g0009700
- spipo30g0010700
- spipo30g0011300
- spipo30g0011600
- spipo30g0011800
- spipo30g0012200
- spipo30g0012300
- spipo30g0012500
- spipo30g0012800
- spipo30g0012900
- spipo30g0013100
- spipo8g0062200
- spipo9g0062000

Protein modification > phosphorylation > TKL protein kinase superfamily > protein kinase (Crinkly-like) (3):
spipo4g0070900 spipo23g0035600 spipo0g0097200

Protein modification > phosphorylation > TKL protein kinase superfamily > protein kinase (C-Lectin) (1):
- spipo4g0027800

Protein modification > phosphorylation > TKL protein kinase superfamily > URK kinase families (3):
spipo13g0009100, spipo3g0087700, spipo9g0040800

Protein modification > phosphorylation > TKL protein kinase superfamily > protein kinase (LRR-III) (23):
- spipo0g0031200
- spipo0g0142000
- spipo0g0169800
- spipo12g0000100
- spipo12g0035200
- spipo12g0064000
- spipo14g0002400
- spipo14g0020700
- spipo14g0043400
- spipo15g0034400
- spipo16g0046100
- spipo19g0033600
- spipo20g0033200
- spipo26g0011400
- spipo26g0015900
- spipo27g0017500
- spipo2g0021800
- spipo32g0009300
- spipo3g0007600
- spipo3g0019400
- spipo4g0038400
- spipo4g0067400
- spipo9g0055300

Protein modification > phosphorylation > TKL protein kinase superfamily > protein kinase (MAP3K-RAF) (29):
- spipo6g0031600
- spipo1g0072200
- spipo9g0039200
- spipo7g0062000
- spipo19g0019000
- spipo4g0085000
- spipo18g0017500
- spipo12g0065300
- spipo7g0010500
- spipo3g0003100
- spipo0g0049500
- spipo12g0002400
- spipo21g0004500
- spipo4g0007300
- spipo13g0015700
- spipo28g0017900
- spipo16g0043600
- spipo18g0018400
- spipo11g0039400
- spipo12g0042500
- spipo28g0025800
- spipo18g0020600
- spipo0g0009700
- spipo13g0054100
- spipo19g0013100
- spipo9g0004900
- spipo5g0000300
- spipo8g0053700
- spipo4g0109600

Protein modification > phosphorylation > TKL protein kinase superfamily > MLK protein kinase families (4):
spipo14g0020900 spipo18g0034200 spipo25g0011100 spipo8g0045200

Protein modification > phosphorylation > TKL protein kinase superfamily > protein kinase (PERK-related) (1):
- spipo21g0030800

Protein modification > phosphorylation > TKL protein kinase superfamily > receptor-like protein kinase (RLCK-II) (2):
spipo22g0024900, spipo29g0013600

Protein modification > phosphorylation > TKL protein kinase superfamily > receptor-like protein kinase (RLCK-IV) (3):
- spipo5g0033500
- spipo6g0076400
- spipo1g0022300

Protein modification > phosphorylation > TKL protein kinase superfamily > receptor-like protein kinase (RLCK-V) (8):
spipo13g0008900, spipo4g0113300, spipo3g0071300, spipo6g0020600, spipo2g0104500, spipo1g0112700, spipo27g0012300, spipo6g0031000

Protein modification > phosphorylation > TKL protein kinase superfamily > receptor-like protein kinase (RLCK-VI) (7):
spipo4g0098300 spipo1g0067900 spipo9g0044600 spipo28g0019300 spipo0g0138100 spipo15g0026300 spipo22g0008600

Protein modification > phosphorylation > TKL protein kinase superfamily > RLCK-VII receptor-like protein kinase families (24):
spipo0g0046200, spipo0g0182100, spipo11g0015100, spipo11g0026700, spipo11g0046300, spipo11g0056300, spipo12g0065000, spipo15g0002700, spipo17g0032100, spipo1g0025200, spipo22g0022300, spipo22g0034000, spipo23g0016600, spipo23g0016900, spipo23g0030200, spipo29g0018600, spipo29g0024900, spipo2g0069200, spipo3g0010700, spipo3g0019900, spipo3g0040700, spipo3g0084400, spipo5g0054100, spipo5g0077400

Protein modification > phosphorylation > TKL protein kinase superfamily > RLCK-VIII receptor-like protein kinase families (5):
- spipo7g0052100
- spipo13g0020400
- spipo16g0054100
- spipo0g0111100
- spipo3g0071400

Protein modification > phosphorylation > TKL protein kinase superfamily > RLCK-IX receptor-like protein kinase families (14):
- spipo8g0035400
- spipo28g0025300
- spipo7g0050700
- spipo0g0032000
- spipo28g0025200
- spipo4g0064800
- spipo16g0001900
- spipo11g0054100
- spipo21g0022800
- spipo14g0010100
- spipo6g0000200
- spipo0g0031800
- spipo10g0001500
- spipo21g0022700

Protein modification > phosphorylation > TKL protein kinase superfamily > protein kinase (LRR-IV) (2):
spipo11g0030900 spipo1g0089500

Protein modification > phosphorylation > TKL protein kinase superfamily > receptor-like protein kinase (RLCK-X) (1):
spipo12g0043400

Protein modification > phosphorylation > TKL protein kinase superfamily > receptor-like protein kinase (RLCK-XI) (2):
spipo10g0053600, spipo28g0011900

Protein modification > phosphorylation > TKL protein kinase superfamily > receptor-like protein kinase (RLCK-XII) (5):
- spipo0g0139200
- spipo11g0038900
- spipo1g0032100
- spipo23g0009100
- spipo5g0062900

Protein modification > phosphorylation > TKL protein kinase superfamily > receptor-like protein kinase (RLCK-XIII) (1):
spipo1g0110700

Protein modification > phosphorylation > TKL protein kinase superfamily > receptor-like protein kinase (RLCK-XV) (1):
- spipo31g0003700

Protein modification > phosphorylation > TKL protein kinase superfamily > protein kinase (LRR-V) (5):
- spipo12g0007400
- spipo8g0015800
- spipo12g0064900
- spipo25g0008700
- spipo0g0035900

Protein modification > phosphorylation > TKL protein kinase superfamily > LRR-VI protein kinase families (7):
- spipo0g0083100
- spipo14g0006500
- spipo18g0026100
- spipo1g0033100
- spipo21g0018100
- spipo3g0085500
- spipo4g0067000

Protein modification > phosphorylation > TKL protein kinase superfamily > protein kinase (LRR-VII) (8):
- spipo6g0058800
- spipo3g0005600
- spipo29g0013500
- spipo19g0007200
- spipo17g0019200
- spipo16g0022400
- spipo1g0059700
- spipo12g0045100

Protein modification > phosphorylation > TKL protein kinase superfamily > LRR-VIII protein kinase families (23):
- spipo0g0084500
- spipo0g0100500
- spipo0g0114300
- spipo0g0181100
- spipo13g0016600
- spipo13g0017000
- spipo13g0017100
- spipo19g0002300
- spipo19g0002400
- spipo19g0003000
- spipo19g0003100
- spipo19g0003200
- spipo19g0003600
- spipo19g0003900
- spipo19g0004100
- spipo19g0004600
- spipo19g0004700
- spipo3g0008300
- spipo3g0008600
- spipo3g0011700
- spipo3g0012100
- spipo3g0012200
- spipo5g0042700

Protein modification > phosphorylation > TKL protein kinase superfamily > protein kinase (LRR-IX) (5):
- spipo0g0152700
- spipo15g0036600
- spipo20g0013800
- spipo4g0107900
- spipo7g0059400
